Organism: Sulfurimonas autotrophica DSM 16294, genome GCF_000147355.1 (Campylobacterota); 11 of 11 orthologous groups of one pathway present.

- PrsA, Phosphoribosylpyrophosphate synthetase (COG0462; EC 2.7.6.1): SAUT_RS08135 (WP_013327406.1, 308 aa)
- HisG, ATP phosphoribosyltransferase (COG0040; EC 2.4.2.17): SAUT_RS04870 (WP_013326760.1, 207 aa)
- HisI2, Phosphoribosyl-ATP pyrophosphohydrolase (COG0140; EC 3.6.1.31): SAUT_RS09430 (WP_013327657.1, 226 aa)
- HisI1, Phosphoribosyl-AMP cyclohydrolase (COG0139; EC 3.5.4.19): SAUT_RS09430 (WP_013327657.1, 226 aa)
- HisA, Phosphoribosylformimino-5-aminoimidazole carboxamide ribonucleotide (ProFAR) isomerase (COG0106; EC 5.3.1.16): SAUT_RS08780 (WP_013327531.1, 236 aa)
- HisF, Imidazole glycerol-phosphate, synthase subunit (COG0107; EC 4.3.2.10): SAUT_RS10895 (WP_013327945.1, 252 aa)
- HisH, Imidazole glycerol-phosphate synthase, glutamine amidotransferase subunit (COG0118; EC 4.3.2.10): SAUT_RS08785 (WP_013327532.1, 203 aa)
- HisB2, Imidazole glycerol-phosphate dehydratase (COG0131; EC 4.2.1.19): SAUT_RS05860 (WP_013326953.1, 190 aa)
- HisB1/GmhB, Histidinol phosphatase, HAD superfamily (COG0241; EC 3.1.3.15): SAUT_RS07955 (WP_013327374.1, 170 aa)
- HIS2, Histidinol phosphatase, PHP family (COG1387; EC 3.1.3.15): SAUT_RS09190 (WP_013327608.1, 259 aa)
- HisD, Histidinol dehydrogenase (COG0141; EC 1.1.1.23): SAUT_RS08230 (WP_013327425.1, 429 aa)

Pathway or system: Histidine biosynthesis.
